Organism: Baudoinia panamericana UAMH 10762. Proteins placed by automatic annotation (unreviewed entries).

Other members. Genes: BAUCODRAFT_375823 (M2LVF2), BAUCODRAFT_52670 (M2MKU6), BAUCODRAFT_25951 (M2MTI4), BAUCODRAFT_140168 (M2MTR5), BAUCODRAFT_79521 (M2MYP6), BAUCODRAFT_106019 (M2MZ48), BAUCODRAFT_32880 (M2MZT3), BAUCODRAFT_68628 (M2MZZ2), BAUCODRAFT_34518 (M2NA63), BAUCODRAFT_34856 (M2NB53), BAUCODRAFT_106504 (M2ND75), BAUCODRAFT_67918 (M2NDY1), BAUCODRAFT_105318 (M2NFZ1), BAUCODRAFT_32416 (M2NGE7)

Pathway: protein ubiquitination (protein modification) in Baudoinia panamericana UAMH 10762.
